# Thiamine metabolism - Porphyromonas endodontalis
KEGG pathway pend00730
Organism: Porphyromonas endodontalis (Prokaryotes > Bacteria > Bacteroidota > Porphyromonas)
Derived from the reference map by orthology, which does not show that the pathway is active here.
Class: Metabolism > Metabolism of cofactors and vitamins

Reactions
  L-Tyrosine => Iminoglycine. L-Tyrosine + S-Adenosyl-L-methionine + Reduced acceptor <=> Iminoglycine + 4-Cresol + 5'-Deoxyadenosine + L-Methionine + Acceptor (R10246, EC 4.1.99.19). Catalysed by 2-iminoacetate synthase: thiH (LA319_05065).
  1-Deoxy-D-xylulose 5-phosphate + Iminoglycine + Thiocarboxy-[sulfur-carrier protein] => 2-[(2R,5Z)-2-Carboxy-4-methylthiazol-5(2H)-ylidene]ethyl phosphate. 1-Deoxy-D-xylulose 5-phosphate + Iminoglycine + Thiocarboxy-[sulfur-carrier protein] <=> 2-[(2R,5Z)-2-Carboxy-4-methylthiazol-5(2H)-ylidene]ethyl phosphate + Sulfur-carrier protein + 2 H2O (R10247, EC 2.8.1.10). Catalysed by thiazole synthase: LA319_05070.
  Aminoimidazole ribotide => 4-Amino-2-methyl-5-(phosphooxymethyl)pyrimidine. Aminoimidazole ribotide + S-Adenosyl-L-methionine <=> 4-Amino-2-methyl-5-(phosphooxymethyl)pyrimidine + 5'-Deoxyadenosine + L-Methionine + Formate + CO (R03472, EC 4.1.99.17). Catalysed by phosphomethylpyrimidine synthase: thiC (LA319_05080).
  Thiamin monophosphate => Thiamin diphosphate. ATP + Thiamin monophosphate <=> ADP + Thiamin diphosphate (R00617, EC 2.7.4.16). Catalysed by thiamine-monophosphate kinase: thiL (LA319_06890).
  Thiamin monophosphate => Thiamine. Thiamin monophosphate + H2O <=> Thiamine + Orthophosphate (R02135, EC 3.1.3.1, 3.1.3.100). Catalysed by alkaline phosphatase: LA319_03245; ribosome biogenesis GTPase / thiamine phosphate phosphatase: rsgA (LA319_02125).
  Thiamin diphosphate => Thiamin monophosphate. Thiamin diphosphate + H2O <=> Thiamin monophosphate + Orthophosphate (R00615, EC 3.6.1.-). Catalysed by ribosome biogenesis GTPase / thiamine phosphate phosphatase: rsgA.
  Thiamin diphosphate => Thiamin triphosphate. Thiamin diphosphate + ADP <=> Thiamin triphosphate + AMP (R11319, EC 2.7.4.3). Catalysed by adenylate kinase: LA319_04245.
  D-Glyceraldehyde 3-phosphate + Pyruvate => 1-Deoxy-D-xylulose 5-phosphate. Pyruvate + D-Glyceraldehyde 3-phosphate <=> 1-Deoxy-D-xylulose 5-phosphate + CO2 (R05636, EC 2.2.1.7). Catalysed by 1-deoxy-D-xylulose-5-phosphate synthase: dxs (LA319_06655).
